Hydrogen sulfide biosynthesis in Gimesia aquarii

Class: Sulfur metabolism. Proteins placed by automatic annotation (unreviewed entries).

Sub-pathway: sulfite from sulfate
Step 2 of 3: adenylyl-sulfate kinase (EC 2.7.1.25). Genes: cysC (V202x_35160, A0A517VSR6)
  adenosine 5'-phosphosulfate + ATP = 3'-phosphoadenylyl sulfate + ADP + H(+) [RHEA:24152]
